Acarbose and validamycin biosynthesis - Oceanisphaera avium
KEGG pathway ocm00525
Organism: Oceanisphaera avium (Prokaryotes > Bacteria > other Gammaproteobacteria > Oceanisphaera)
The steps and any description are KEGG's general ones. This genome's genes are matched to them by orthology.
Class: Metabolism > Biosynthesis of other secondary metabolites

Reactions
D-Glucose 1-phosphate => dTDP-glucose. dTTP + D-Glucose 1-phosphate <=> Diphosphate + dTDP-glucose (R02328, EC 2.7.7.24). Catalysed by glucose-1-phosphate thymidylyltransferase: CBP12_00500.
dTDP-glucose => dTDP-4-oxo-6-deoxy-D-glucose. dTDP-glucose <=> dTDP-4-oxo-6-deoxy-D-glucose + H2O (R06513, EC 4.2.1.46). Catalysed by dTDP-glucose 4,6-dehydratase: CBP12_00490.
